A KEGG organism pathway
Organism: Moritella sp. 36 (Prokaryotes > Bacteria > other Gammaproteobacteria > Moritella)
Derived from the reference map by orthology, which does not show that the pathway is active here.
Only part of this genome's gene assignments is listed here.

Genes
  folA (HWV03_02825): dihydrofolate reductase [K00287; EC 1.5.1.3]
  metH (HWV03_01410): 5-methyltetrahydrofolate--homocysteine methyltransferase [K00548; EC 2.1.1.13]
  HWV03_03355: serine hydroxymethyltransferase [K00600; EC 2.1.2.1]

This pathway is Folate transport and metabolism - Moritella sp. 36.
KEGG pathway moq04981
Class: Organismal Systems > Digestive system
